A KEGG organism pathway
Organism: Theileria parva (Eukaryotes > Protists > Alveolates > Apicomplexans)
Derived from the reference map by orthology, which does not show that the pathway is active here.

[Genes]
  TP01_0336: hypothetical protein [K18267]
  TP04_0700: enolase [K01689; EC 4.2.1.11]

This pathway is Cytoskeleton in muscle cells - Theileria parva.
KEGG pathway tpv04820
Class: Cellular Processes > Cell motility
